S-adenosyl-L-methionine biosynthesis in Paramixta manurensis

Class: Amino-acid biosynthesis. Proteins placed by automatic annotation (unreviewed entries).

Sub-pathway: S-adenosyl-L-methionine from L-methionine
Step 1 of 1: methionine adenosyltransferase (EC 2.5.1.6). Genes: metK (PMPD1_3649, A0A6M8UG12)
  L-methionine + ATP + H2O = S-adenosyl-L-methionine + phosphate + diphosphate [RHEA:21080]
